Selenocysteinyl-tRNA(Sec) biosynthesis in Thauera aminoaromatica

Class: Aminoacyl-tRNA biosynthesis. Proteins placed by automatic annotation (unreviewed entries).

Sub-pathway: L-seryl-tRNA(Sec) from L-serine and tRNA(Sec)
Step 1 of 1: serine--tRNA ligase (EC 6.1.1.11). Genes: serS (Tmz1t_1768, C4ZKK3)
  tRNA(Ser) + L-serine + ATP = L-seryl-tRNA(Ser) + AMP + diphosphate + H(+) [RHEA:12292]
  tRNA(Sec) + L-serine + ATP = L-seryl-tRNA(Sec) + AMP + diphosphate + H(+) [RHEA:42580]
